Clusters of the STRING functional association network
Organism: Vibrio vulnificus
Each line gives the genes, then the name.

AIL70335.1, AIL70337.1, AIL70338.1, AIL70339.1, AIL70340.1, AIL70341.1, AIL70342.1, AIL70343.1, AIL70344.1, AIL71392.1, AIL71393.1, AIL71394.1, AIL72403.1, AIL72404.1, AIL72405.1, AIL72406.1 -> Mostly uncharacterized, incl. Response to light stimulus, and Amine oxidase
AIL70337.1, AIL70338.1, AIL70339.1, AIL70340.1, AIL70341.1, AIL70342.1, AIL70343.1, AIL70344.1, AIL71392.1, AIL71393.1, AIL71394.1 -> Mostly uncharacterized, incl. Amine oxidase, and SnoaL-like domain
AIL70337.1, AIL70338.1, AIL70339.1, AIL70340.1, AIL70341.1 -> Mixed, incl. Amine oxidase, and SnoaL-like domain
rne, pnp, pcnB, rraA, rhlB -> mRNA catabolic process, and Aldolase/RraA
rlmJ, AIL69162.1, AIL70060.1, htpX, AIL70548.1, AIL73238.1 -> Mixed, incl. Prolyl oligopeptidase family, and rRNA (adenine-N6-)-methyltransferase activity
AIL69115.1, AIL69116.1, AIL71711.1, AIL71712.1, AIL71713.1, AIL71714.1 -> Mixed, incl. Adenylylsulfate kinase activity, and Peptidase M48
AIL70896.1, AIL71136.1, AIL71137.1, AIL71138.1, AIL71139.1, AIL71309.1, AIL71310.1, AIL71311.1, AIL71312.1, AIL71313.1, AIL71314.1, AIL71725.1, AIL73570.1 -> Mixed, incl. NADPH-dependent FMN reductase-like, and ArsC family
AIL71309.1, AIL71310.1, AIL71311.1, AIL71312.1, AIL71314.1 -> Mixed, incl. ArsC family, and Sulfurtransferase TusA
AIL71136.1, AIL71137.1, AIL71138.1, AIL71139.1, AIL71725.1 -> Mixed, incl. PhoH-like protein, and MltA-interacting protein MipA
AIL69135.1, AIL69136.1, tolC, AIL70141.1, AIL70142.1, AIL70392.1, AIL70393.1, pspB, AIL70395.1, AIL70396.1, AIL70397.1, AIL70398.1, AIL70399.1, AIL70564.1, AIL70565.1, AIL70566.1, AIL70567.1, AIL70568.1, AIL71518.1, AIL71519.1, AIL71555.1, AIL71556.1, AIL71557.1, AIL72222.1, AIL72223.1, AIL72224.1, AIL72225.1, AIL72541.1, AIL72542.1, AIL72543.1, AIL72602.1, AIL72603.1, AIL72752.1, AIL72753.1, AIL72754.1, AIL72755.1, AIL72896.1, AIL72897.1, AIL72898.1, AIL72899.1, AIL72900.1, AIL72901.1, AIL72907.1, AIL73076.1, AIL73077.1, AIL73140.1, AIL73141.1, AIL73142.1, AIL73288.1, AIL73289.1, AIL73290.1, AIL73291.1, AIL73437.1, AIL73438.1, macB, AIL73451.1, AIL73452.1, AIL73453.1, AIL73454.1 -> Mixed, incl. HlyD family secretion protein, and Multidrug efflux transporter AcrB TolC docking domain, DN/DC subdomains
AIL69135.1, AIL69136.1, tolC, AIL70141.1, AIL70142.1, AIL70392.1, AIL70393.1, pspB, AIL70395.1, AIL70396.1, AIL70397.1, AIL70398.1, AIL70399.1, AIL71518.1, AIL71519.1, AIL72222.1, AIL72223.1, AIL72224.1, AIL72225.1, AIL72602.1, AIL72603.1, AIL72752.1, AIL72753.1, AIL72754.1, AIL72755.1, AIL72896.1, AIL72897.1, AIL72898.1, AIL72899.1, AIL72900.1, AIL72901.1, AIL72907.1, AIL73076.1, AIL73077.1, AIL73288.1, AIL73289.1, AIL73290.1, AIL73291.1, AIL73437.1, AIL73438.1, macB, AIL73451.1, AIL73452.1, AIL73453.1, AIL73454.1 -> Mixed, incl. RND efflux pump, membrane fusion protein, and Multidrug efflux transporter AcrB TolC docking domain, DN/DC subdomains
AIL69135.1, AIL69136.1, tolC, AIL70141.1, AIL70142.1, AIL70392.1, AIL70393.1, pspB, AIL70395.1, AIL70396.1, AIL70397.1, AIL70398.1, AIL70399.1, AIL71518.1, AIL71519.1, AIL72222.1, AIL72223.1, AIL72224.1, AIL72225.1, AIL72602.1, AIL72603.1, AIL72752.1, AIL72753.1, AIL72754.1, AIL72755.1, AIL72907.1, AIL73076.1, AIL73077.1, AIL73288.1, AIL73289.1, AIL73290.1, AIL73291.1, AIL73437.1, AIL73438.1, macB, AIL73451.1, AIL73452.1, AIL73453.1, AIL73454.1 -> Mixed, incl. RND efflux pump, membrane fusion protein, and Multidrug efflux transporter AcrB TolC docking domain, DN/DC subdomains
AIL69135.1, AIL69136.1, tolC, AIL70141.1, AIL70142.1, AIL70392.1, AIL70393.1, pspB, AIL70395.1, AIL70396.1, AIL70397.1, AIL70398.1, AIL70399.1, AIL71518.1, AIL71519.1, AIL72602.1, AIL72603.1, AIL72752.1, AIL72753.1, AIL72754.1, AIL72755.1, AIL73076.1, AIL73077.1, AIL73288.1, AIL73289.1, AIL73290.1, AIL73291.1, macB, AIL73451.1, AIL73452.1, AIL73453.1, AIL73454.1 -> Mixed, incl. RND efflux pump, membrane fusion protein, and Multidrug efflux transporter AcrB TolC docking domain, DN/DC subdomains
AIL69135.1, AIL69136.1, tolC, AIL70141.1, AIL70142.1, AIL71518.1, AIL71519.1, AIL72602.1, AIL72603.1, AIL72752.1, AIL72753.1, AIL72754.1, AIL72755.1, AIL73076.1, AIL73077.1, macB, AIL73451.1, AIL73452.1, AIL73453.1, AIL73454.1 -> RND efflux pump, membrane fusion protein, and Multidrug efflux transporter AcrB TolC docking domain, DN/DC subdomains
AIL69135.1, AIL69136.1, tolC, AIL70141.1, AIL70142.1, AIL72602.1, AIL72603.1, AIL73076.1, AIL73077.1, macB, AIL73451.1, AIL73452.1, AIL73453.1, AIL73454.1 -> RND efflux pump, membrane fusion protein, and MMPL family
AIL69135.1, AIL69136.1, tolC, AIL70141.1, AIL70142.1 -> beta-Lactam resistance
macB, AIL73451.1, AIL73452.1, AIL73453.1, AIL73454.1 -> MacB-like periplasmic core domain, and Antibiotic resistance
AIL69284.1, prfC, rumA, dusB, fis, rumB -> rRNA (uridine-C5-)-methyltransferase activity, and Elongation factor Tu domain 2
AIL70392.1, AIL70393.1, pspB, AIL70395.1, AIL70396.1, AIL70397.1, AIL70398.1, AIL70399.1 -> Mixed, incl. Cellular response to virus, and Efflux pump complex
AIL72896.1, AIL72897.1, AIL72898.1, AIL72899.1, AIL72900.1, AIL72901.1 -> Mixed, incl. Sulphur transport, and Protein export membrane protein
AIL70564.1, AIL70565.1, AIL70566.1, AIL70567.1, AIL73140.1, AIL73141.1, AIL73142.1 -> Mixed, incl. ABC-2 family transporter protein, and ABC-2 type transporter
zapE, AIL70234.1, AIL70539.1, AIL70540.1, AIL70541.1, AIL70542.1, AIL72379.1, AIL72380.1, AIL72381.1, AIL72382.1, AIL72383.1, AIL72433.1, AIL72434.1, AIL72435.1, AIL73032.1, AIL73033.1, AIL73034.1, AIL73566.1, AIL73567.1, AIL73568.1, AIL73569.1 -> Mixed, incl. Peptidase C39, bacteriocin processing, and Type I secretion membrane fusion protein, HlyD family
AIL70234.1, AIL72379.1, AIL72380.1, AIL72381.1, AIL72382.1, AIL72383.1, AIL72433.1, AIL72434.1, AIL72435.1, AIL73032.1, AIL73033.1, AIL73034.1, AIL73566.1, AIL73567.1, AIL73568.1, AIL73569.1 -> Mixed, incl. Peptidase C39, bacteriocin processing, and Type I secretion membrane fusion protein, HlyD family
AIL72379.1, AIL72380.1, AIL72381.1, AIL72382.1, AIL72383.1 -> Mixed, incl. ATPase, type I secretion system, and Type I secretion C-terminal target domain, VC_A0849 subclass
AIL70234.1, AIL72433.1, AIL72434.1, AIL72435.1, AIL73032.1, AIL73033.1, AIL73034.1 -> Type I protein secretion system complex, and RTX calcium-binding nonapeptide repeat (4 copies)
AIL69109.1, hslO, AIL69293.1, clpB, grpE, dnaK, dnaJ-2, AIL70005.1, AIL70006.1, htpG, clpP, clpX, lon, dnaJ, AIL70871.1, AIL70872.1, AIL70873.1, clpA, clpS, ftsH, hslV, hslU, AIL71868.1, AIL71869.1, hflX, miaA, groEL, groES, AIL72595.1, AIL72813.1, AIL73161.1, groEL-2, groES-2 -> Protein folding, and ATPase, AAA-type, core
AIL69109.1, hslO, AIL69293.1, clpB, grpE, dnaK, dnaJ-2, htpG, clpP, clpX, lon, dnaJ, AIL70871.1, AIL70872.1, AIL70873.1, clpA, clpS, hslV, hslU, groEL, groES, AIL72595.1, AIL72813.1, groEL-2, groES-2 -> ATP-dependent protein folding chaperone, and Stress response
AIL70703.1, emrD, AIL71903.1, AIL72213.1, AIL72214.1, AIL72215.1, AIL72216.1, AIL72364.1, AIL72735.1, AIL72736.1, AIL72909.1, AIL73209.1, AIL73228.1, AIL73229.1, AIL73230.1, mgtE-3, AIL73318.1, AIL73319.1, AIL73320.1, AIL73352.1, AIL73353.1, AIL73354.1, AIL73355.1 -> Mixed, incl. Xenobiotic transmembrane transporter activity, and Protein of unknown function (DUF2955)
AIL70703.1, emrD, AIL71903.1, AIL72213.1, AIL72214.1, AIL72215.1, AIL72216.1, AIL72364.1, AIL72735.1, AIL72736.1, AIL72909.1, AIL73209.1, AIL73318.1, AIL73319.1, AIL73320.1 -> Mixed, incl. Multi antimicrobial extrusion protein, and Lipid-binding
AIL70703.1, AIL71903.1, AIL72213.1, AIL72364.1, AIL73209.1 -> Multi antimicrobial extrusion protein, and Lipid-binding
emrD, AIL72735.1, AIL72736.1, AIL73318.1, AIL73319.1, AIL73320.1 -> Mixed, incl. Alkyl sulfatase, C-terminal, and Sugar (and other) transporter
clpB, grpE, dnaK, dnaJ-2, htpG, clpP, clpX, lon, dnaJ, AIL70873.1, clpA, clpS, hslV, hslU, groEL, groES, AIL72595.1, AIL72813.1, groEL-2, groES-2 -> ATP-dependent protein folding chaperone, and Response to heat
clpB, grpE, dnaK, dnaJ-2, htpG, dnaJ, AIL70873.1, hslV, hslU, groEL, groES, groEL-2, groES-2 -> ATP-dependent protein folding chaperone, and Proteasome complex
AIL73371.1, AIL73372.1, AIL73373.1, AIL73374.1, AIL73375.1, AIL73378.1, AIL73379.1, AIL73380.1 -> Mixed, incl. Pyrimidine dimer repair, and Oxidoreductase molybdopterin binding domain
AIL69486.1, AIL69487.1, AIL69488.1, AIL69489.1, AIL69490.1, AIL69865.1, AIL69866.1, AIL69867.1, AIL69868.1, fur, AIL70032.1, AIL70053.1, znuC, AIL70055.1, AIL70955.1, AIL71770.1, pspG, dusA, fur-2, AIL71775.1, AIL71821.1, AIL71822.1, AIL72090.1, AIL72091.1, AIL72092.1, AIL72093.1, AIL72094.1, AIL72095.1, AIL72096.1, AIL72097.1, AIL72098.1, AIL72785.1, AIL72786.1, AIL72787.1, AIL72938.1 -> Mostly uncharacterized, incl. Ferric-uptake regulator, and ABC transporter, TroCD-like
AIL69865.1, AIL69866.1, AIL69867.1, AIL69868.1, fur, AIL70032.1, AIL70053.1, znuC, AIL70055.1, AIL70955.1, AIL71770.1, pspG, dusA, fur-2, AIL71775.1, AIL71821.1, AIL71822.1, AIL72938.1 -> Mixed, incl. Ferric-uptake regulator, and ABC transporter, TroCD-like
AIL69865.1, AIL69866.1, AIL69867.1, AIL69868.1, fur, AIL70032.1, AIL70053.1, znuC, AIL70055.1, AIL70955.1, AIL71821.1, AIL71822.1, AIL72938.1 -> Mixed, incl. ABC transporter, TroCD-like, and Zinc-uptake complex component A periplasmic
AIL69865.1, AIL69866.1, AIL69867.1, AIL69868.1, AIL70053.1, znuC, AIL70055.1 -> Mixed, incl. ABC transporter, TroCD-like, and Zinc-uptake complex component A periplasmic
grpE, dnaK, dnaJ-2, htpG, groEL, groES -> Stress response, and Chaperonin Cpn60/GroEL
AIL71770.1, pspG, dusA, fur-2, AIL71775.1 -> Mixed, incl. Ferric-uptake regulator, and Cellular response to virus
